Glycolate biosynthesis in Chelatococcus asaccharovorans

Class: Organic acid metabolism. Proteins placed by automatic annotation (unreviewed entries).

Sub-pathway: glycolate from 2-phosphoglycolate
Step 1 of 1: phosphoglycolate phosphatase (EC 3.1.3.18). Genes: C7450_11759 (A0A2V3TVL7)
  2-phosphoglycolate + H2O = glycolate + phosphate [RHEA:14369]
